Organism: Methylophilus medardicus. Proteins placed by automatic annotation (unreviewed entries).

Member: apolipoprotein N-acyltransferase (EC 2.3.1.269). Genes: lnt (FIU01_10175, A0A5B8CUC6)
  N-terminal S-1,2-diacyl-sn-glyceryl-L-cysteinyl-[lipoprotein] + a glycerophospholipid = N-acyl-S-1,2-diacyl-sn-glyceryl-L-cysteinyl-[lipoprotein] + a 2-acyl-sn-glycero-3-phospholipid + H(+) [RHEA:48228]

Pathway: lipoprotein biosynthesis (N-acyl transfer) (protein modification) in Methylophilus medardicus.
